A KEGG organism pathway
Organism: Lelliottia jeotgali (Prokaryotes > Bacteria > Enterobacteria > Lelliottia)
The steps and any description are KEGG's general ones. This genome's genes are matched to them by orthology.

Interactions and regulation (reference wiring, genes placed by orthology)
- LJPFL01_2532 [cheA] activates LJPFL01_2520 [cheY], LJPFL01_2521 [cheB] and LJPFL01_2890 [cheV] by phosphorylation.
- LJPFL01_2521 [cheB] activates and inhibits LJPFL01_0415 [mcp] group (LJPFL01_0415 [mcp], LJPFL01_1922 [mcp], LJPFL01_2364 [mcp], LJPFL01_3505 [mcp], LJPFL01_0437 [tsr], LJPFL01_0466 [tsr], LJPFL01_0591 [tsr], LJPFL01_2076 [tsr], LJPFL01_1097 [tar], LJPFL01_2524 [tar], LJPFL01_3622 [tar], LJPFL01_2030 [trg], LJPFL01_1681 [tap], LJPFL01_2523 [tap]) and LJPFL01_2174 [aer]/LJPFL01_3623 [aer] by demethylation.
- LJPFL01_2174 [aer]/LJPFL01_3623 [aer] activates the complex of LJPFL01_2531 [cheW] + LJPFL01_2532 [cheA].
- LJPFL01_0415 [mcp] group activates the complex of LJPFL01_2531 [cheW] + LJPFL01_2532 [cheA].
- LJPFL01_2520 [cheY] acts indirectly on the complex of LJPFL01_0274 [fliN]/LJPFL01_2586 [fliN] + LJPFL01_0275 [fliM]/LJPFL01_2585 [fliM] + LJPFL01_0279 [fliG]/LJPFL01_2579 [fliG].
- The complex of LJPFL01_0274 [fliN]/LJPFL01_2586 [fliN] + LJPFL01_0275 [fliM]/LJPFL01_2585 [fliM] + LJPFL01_0279 [fliG]/LJPFL01_2579 [fliG] acts indirectly on the complex of LJPFL01_0318 [motA]/LJPFL01_2534 [motA] + LJPFL01_0319 [motB]/LJPFL01_2533 [motB].
- LJPFL01_2522 [cheR] activates and inhibits LJPFL01_0415 [mcp] group and LJPFL01_2174 [aer]/LJPFL01_3623 [aer] by methylation.
- LJPFL01_2519 [cheZ] inhibits LJPFL01_2520 [cheY] by dephosphorylation.
- LJPFL01_0274 [fliN]/LJPFL01_2586 [fliN] inhibits LJPFL01_2520 [cheY] by dephosphorylation.
- Maltose activates LJPFL01_0239 [malE].
- LJPFL01_0239 [malE] activates LJPFL01_1097 [tar]/LJPFL01_2524 [tar]/LJPFL01_3622 [tar].
- LJPFL01_1097 [tar]/LJPFL01_2524 [tar]/LJPFL01_3622 [tar] activates the complex of LJPFL01_2531 [cheW] + LJPFL01_2532 [cheA].
- D-Ribose activates LJPFL01_0341 [rbsB]/LJPFL01_4246 [rbsB].
- LJPFL01_0341 [rbsB]/LJPFL01_4246 [rbsB] activates LJPFL01_2030 [trg].
- LJPFL01_2030 [trg] activates the complex of LJPFL01_2531 [cheW] + LJPFL01_2532 [cheA].
- D-Galactose activates LJPFL01_2815 [mglB].
- LJPFL01_2815 [mglB] activates LJPFL01_2030 [trg].
- Dipeptide activates LJPFL01_0184 [dppA]/LJPFL01_2045 [dppA]/LJPFL01_2189 [dppA].
- LJPFL01_0184 [dppA]/LJPFL01_2045 [dppA]/LJPFL01_2189 [dppA] activates LJPFL01_1681 [tap]/LJPFL01_2523 [tap].
- LJPFL01_1681 [tap]/LJPFL01_2523 [tap] activates the complex of LJPFL01_2531 [cheW] + LJPFL01_2532 [cheA].
- Serine activates LJPFL01_0437 [tsr] group (LJPFL01_0437 [tsr], LJPFL01_0466 [tsr], LJPFL01_0591 [tsr], LJPFL01_2076 [tsr]).
- LJPFL01_0437 [tsr] group activates the complex of LJPFL01_2531 [cheW] + LJPFL01_2532 [cheA].
- L-Aspartate activates LJPFL01_1097 [tar]/LJPFL01_2524 [tar]/LJPFL01_3622 [tar].

Genes
- LJPFL01_0415: Methyl-accepting chemotaxis protein [K03406]
- LJPFL01_1922: methyl-accepting chemotaxis protein [K03406]
- LJPFL01_2364: Methyl-accepting chemotaxis protein [K03406]
- LJPFL01_3505: methyl-accepting chemotaxis protein [K03406]
- LJPFL01_0437: Methyl-accepting chemotaxis protein I (serine chemoreceptor protein) [K05874]
- LJPFL01_0466: Methyl-accepting chemotaxis protein I (serine chemoreceptor protein) [K05874]
- LJPFL01_0591: Methyl-accepting chemotaxis protein I (serine chemoreceptor protein) [K05874]
- LJPFL01_2076: Methyl-accepting chemotaxis protein I (serine chemoreceptor protein) [K05874]
- LJPFL01_1097: Methyl-accepting chemotaxis protein I (serine chemoreceptor protein) [K05875]
- LJPFL01_2524: Methyl-accepting chemotaxis protein II (aspartate chemoreceptor protein) [K05875]
- LJPFL01_3622: Methyl-accepting chemotaxis protein I (serine chemoreceptor protein) [K05875]
- LJPFL01_2030: Methyl-accepting chemotaxis protein III (ribose and galactose chemoreceptor protein) [K05876]
- LJPFL01_1681: Methyl-accepting chemotaxis protein I (serine chemoreceptor protein) [K05877]
- LJPFL01_2523: Methyl-accepting chemotaxis protein IV (dipeptide chemoreceptor protein) [K05877]
- LJPFL01_2174: Aerotaxis sensor receptor protein [K03776]
- LJPFL01_3623: Aerotaxis sensor receptor protein [K03776]
- LJPFL01_0239: Maltose-maltodextrin ABC transporter, substrate binding periplasmic protein MalE [K10108]
- LJPFL01_0341: ABC transport system, periplasmic substrate-binding protein [K10439]
- LJPFL01_4246: Ribose ABC transport system, periplasmic ribose-binding protein RbsB [K10439]
- LJPFL01_2815: Galactose-methyl galactoside ABC transport system, D-galactose-binding periplasmic protein MglB [K10540]
- LJPFL01_0184: Dipeptide-binding ABC transporter, periplasmic substrate-binding component [K12368]
- LJPFL01_2045: Dipeptide-binding ABC transporter, periplasmic substrate-binding component [K12368]
- LJPFL01_2189: Dipeptide-binding ABC transporter, periplasmic substrate-binding component [K12368]
- LJPFL01_2532: Signal transduction histidine kinase CheA [K03407; EC 2.7.13.3]
- LJPFL01_2531: Positive regulator of CheA protein activity (CheW) [K03408]
- LJPFL01_2520: Chemotaxis regulator - transmits chemoreceptor signals to flagelllar motor components CheY [K03413]
- LJPFL01_2519: Chemotaxis response - phosphatase CheZ [K03414]
- LJPFL01_2521: Chemotaxis response regulator protein-glutamate methylesterase CheB [K03412; EC 3.1.1.61, 3.5.1.44]
- LJPFL01_2890: Chemotaxis protein CheV [K03415]
- LJPFL01_2522: chemotaxis protein CheR [K00575; EC 2.1.1.80]
- LJPFL01_0279: Flagellar motor switch protein FliG [K02410]
- LJPFL01_2579: Flagellar motor switch protein FliG [K02410]
- LJPFL01_0275: Flagellar motor switch protein FliM [K02416]
- LJPFL01_2585: Flagellar motor switch protein FliM [K02416]
- LJPFL01_0274: Flagellar motor switch protein FliN [K02417]
- LJPFL01_2586: Flagellar motor switch protein FliN [K02417]
- LJPFL01_0318: Flagellar motor rotation protein MotA [K02556]
- LJPFL01_2534: Flagellar motor rotation protein MotA [K02556]
- LJPFL01_0319: Flagellar motor rotation protein MotB [K02557]
- LJPFL01_2533: Flagellar motor rotation protein MotB [K02557]

The pathway described above: Bacterial chemotaxis - Lelliottia jeotgali
KEGG pathway lef02030
Class: Cellular Processes > Cell motility

Chemotaxis is the process by which cells sense chemical gradients in their environment and then move towards more favorable conditions. In chemotaxis, events at the receptors control autophosphorylation of the CheA histidine kinase, and the phosphohistidine is the substrate for the response regulator CheY, which catalyzes the transfer of the phosphoryl group to a conserved aspartate. The resulting CheY-P can interact with the switch mechanism in the motor. This interaction causes a change in behavior, such as in direction or speed of rotation of flagella.
